MapMan bin: Cell wall organisation > pectin > modification and degradation > pectate lyase
Species: Arabidopsis thaliana
Database: MapMan bin assignment (PLAZA 5.0)
Identifier: 21.3.5.2
Parent bin: Cell wall organisation > pectin > modification and degradation

Genes assigned to this bin (24):
AT1G04680, AT1G11920, AT1G30350, AT1G67750, AT2G02720, AT3G01270, AT3G07010, AT3G24230, AT3G24670, AT3G27400, AT3G53190, AT4G13210, AT4G13710, AT4G22090, AT4G24780, AT59, AT5G04310, AT5G09280, AT5G15110, AT5G48900, AT5G55720, AT5G63180, PMR6, RHS14
